L-phenylalanine degradation in Qipengyuania pelagi

Class: Amino-acid degradation. Proteins placed by automatic annotation (unreviewed entries).

Sub-pathway: acetoacetate and fumarate from L-phenylalanine
Step 1 of 6: phenylalanine 4-monooxygenase (EC 1.14.16.1). Genes: GRI47_13065 (A0A844Y8B3)
  (6R)-L-erythro-5,6,7,8-tetrahydrobiopterin + L-phenylalanine + O2 = (4aS,6R)-4a-hydroxy-L-erythro-5,6,7,8-tetrahydrobiopterin + L-tyrosine [RHEA:20273]

Not placed at a step:
Other members. Genes: GRI47_08995 (A0A844Y9M0)
